# Drug metabolism - cytochrome P450 - Pseudomyrmex gracilis (graceful twig ant)
KEGG pathway pgc00982
Organism: Pseudomyrmex gracilis (graceful twig ant) (Eukaryotes > Animals > Insects > Hymenoptera)
Derived from the reference map by orthology, which does not show that the pathway is active here.
Class: Metabolism > Xenobiotics biodegradation and metabolism

Reactions:
Morphine (BAN) => Morphine-3-glucuronide. Morphine + UDP-glucuronate <=> Morphine-3-glucuronide + UDP (R08262, EC 2.4.1.17). Catalysed by glucuronosyltransferase: 109854100, 109854339, 109854851, 109855231, 109857356, 109857806, 109859296, 109863956, 109863961, 109864011.
Morphine (BAN) => Morphine-6-glucuronide. Morphine + UDP-glucuronate <=> Morphine-6-glucuronide + UDP (R08263, EC 2.4.1.17). Catalysed by glucuronosyltransferase: 109854100, 109854339, 109854851, 109855231, 109857356, 109857806, 109859296, 109863956, 109863961, 109864011.
Codeine (USP) => Codeine-6-glucuronide. UDP-glucuronate + Codeine <=> UDP + Codeine-6-glucuronide (R08261, EC 2.4.1.17). Catalysed by glucuronosyltransferase: 109854100, 109854339, 109854851, 109855231, 109857356, 109857806, 109859296, 109863956, 109863961, 109864011.
Aldophosphamide => 4-Glutathionyl cyclophosphamide. Aldophosphamide + Glutathione <=> 4-Glutathionyl cyclophosphamide + H2O (R08280, EC 2.5.1.18). Catalysed by glutathione S-transferase: 109853896, gfzf (109857068), 109857721, 109858549, 109859122; prostaglandin-H2 D-isomerase / glutathione transferase: 109852798, 109852815, 109852929, 109855716.
Aldophosphamide => Alcophosphamide. Aldophosphamide + NADH + H+ <=> Alcophosphamide + NAD+ (R08281, EC 1.1.1.1). Catalysed by S-(hydroxymethyl)glutathione dehydrogenase / alcohol dehydrogenase: Fdh (109854874).
2-Phenyl-1,3-propanediol monocarbamate => 3-Carbamoyl-2-phenylpropionaldehyde. 2-Phenyl-1,3-propanediol monocarbamate + NAD+ <=> 3-Carbamoyl-2-phenylpropionaldehyde + NADH + H+ (R08306, EC 1.1.1.1). Catalysed by S-(hydroxymethyl)glutathione dehydrogenase / alcohol dehydrogenase: Fdh.
4-Hydroxy-5-phenyltetrahydro-1,3-oxazin-2-one => 5-Phenyl-1,3-oxazinane-2,4-dione. 4-Hydroxy-5-phenyltetrahydro-1,3-oxazin-2-one + NAD+ <=> 5-Phenyl-1,3-oxazinane-2,4-dione + NADH + H+ (R08310, EC 1.1.1.1). Catalysed by S-(hydroxymethyl)glutathione dehydrogenase / alcohol dehydrogenase: Fdh.
